AMP biosynthesis via de novo pathway in Saccharopolyspora gloriosae

Class: Purine metabolism. Proteins placed by automatic annotation (unreviewed entries).

Sub-pathway: AMP from IMP
Step 1 of 2: adenylosuccinate synthase (EC 6.3.4.4). Genes: purA (BJ969_005832, A0A840NMG7)
  IMP + L-aspartate + GTP = N(6)-(1,2-dicarboxyethyl)-AMP + GDP + phosphate + 2 H(+) [RHEA:15753]
Step 2 of 2: adenylosuccinate lyase (EC 4.3.2.2). Genes: BJ969_005854 (A0A840NJM0)
  (2S)-2-[5-amino-1-(5-phospho-beta-D-ribosyl)imidazole-4-carboxamido]succinate = 5-amino-1-(5-phospho-beta-D-ribosyl)imidazole-4-carboxamide + fumarate [RHEA:23920]
  N(6)-(1,2-dicarboxyethyl)-AMP = fumarate + AMP [RHEA:16853]
